Ribosome biogenesis in eukaryotes - Candidatus Mycobacterium methanotrophicum
KEGG pathway mmeh03008
Organism: Candidatus Mycobacterium methanotrophicum (Prokaryotes > Bacteria > Actinomycetota > Mycobacterium)
Derived from the reference map by orthology, which does not show that the pathway is active here.
Only part of this genome's gene assignments is listed here.
Class: Genetic Information Processing > Translation

Ribosomes are the cellular factories responsible for making proteins. In eukaryotes, ribosome biogenesis involves the production and correct assembly of four rRNAs and about 80 ribosomal proteins. It requires hundreds of factors not present in the mature particle. In the absence of these proteins, ribosome biogenesis is stalled and cell growth is terminated even under optimal growth conditions. The primary pre-rRNA transcript is assembled into the 90S pre-ribosome, which contains both 40S and 60S assembly factors. Within this complex, the pre-rRNA is cleaved. pre-60S ribosomes are subjected to several sequential processing steps in the nucleoplasm involving numerous assembly intermediates before it is exported to the cytoplasm and matured into the 60S ribosomal subunit. The pre-40S ribosome is matured to the small ribosomal subunit in the cytoplasm by cleavage.

Genes:
rnc (M5I08_05595): ribonuclease III [K03685; EC 3.1.26.3]
orn (M5I08_10895): oligoribonuclease [K13288; EC 3.1.-.-]
